Siroheme biosynthesis in Paenirhodobacter enshiensis

Class: Porphyrin-containing compound metabolism. Proteins placed by automatic annotation (unreviewed entries).

Other members. Genes: CG50_05280 (A0A086XUA0), CG50_11335 (A0A086Y3F7)
